A KEGG organism pathway
Organism: Berkelbacteria bacterium GW2011_GWE1_39_12 (Prokaryotes > Bacteria > Bacteria incertae sedis > Bacteria candidate phyla)
Projected from a reference pathway through KEGG orthologs, so not all of it need apply to this organism.

Genes:
  rpoB (UT28_C0001G0898): DNA-directed RNA polymerase subunit beta, DNA-directed RNA polymerase subunit beta [K03043; EC 2.7.7.6]
  UT28_C0001G0899: DNA-directed RNA polymerase subunit beta', DNA-directed RNA polymerase subunit beta' [K03046; EC 2.7.7.6]
  UT28_C0001G0058: DNA-directed RNA polymerase subunit alpha, DNA-directed RNA polymerase subunit alpha [K03040; EC 2.7.7.6]
  rpoA (UT28_C0001G0966): DNA-directed RNA polymerase subunit alpha, DNA-directed RNA polymerase subunit alpha [K03040; EC 2.7.7.6]

This pathway is RNA polymerase - Berkelbacteria bacterium GW2011_GWE1_39_12.
KEGG pathway bbgw03020
Class: Genetic Information Processing > Transcription
